Coenzyme A biosynthesis in Pyrodictium occultum

Class: Cofactor biosynthesis. Proteins placed by automatic annotation (unreviewed entries).

Sub-pathway: CoA from (R)-pantothenate
Step 3 of 5: phosphopantothenoylcysteine decarboxylase (EC 4.1.1.36); phosphopantothenate--cysteine ligase (CTP) (EC 6.3.2.5). Genes: coaBC (CF15_07185, A0A0V8RWT8)
  N-[(R)-4-phosphopantothenoyl]-L-cysteine + H(+) = (R)-4'-phosphopantetheine + CO2 [RHEA:16793]
  (R)-4'-phosphopantothenate + L-cysteine + CTP = N-[(R)-4-phosphopantothenoyl]-L-cysteine + CMP + diphosphate + H(+) [RHEA:19397]

Not placed at a step:
Member: 3-methyl-2-oxobutanoate hydroxymethyltransferase (EC 2.1.2.11). Genes: panB (CF15_07165, A0A0V8RWS4)
  (6R)-5,10-methylene-5,6,7,8-tetrahydrofolate + 3-methyl-2-oxobutanoate + H2O = 2-dehydropantoate + (6S)-5,6,7,8-tetrahydrofolate [RHEA:11824]
Member: 4-phosphopantoate--beta-alanine ligase (EC 6.3.2.36). Genes: CF15_01835 (A0A0V8RU45)
  (R)-4-phosphopantoate + beta-alanine + ATP = (R)-4'-phosphopantothenate + AMP + diphosphate + H(+) [RHEA:27930]
Member: pantoate kinase (EC 2.7.1.169). Genes: CF15_07180 (A0A0V8RWR0)
  (R)-pantoate + ATP = (R)-4-phosphopantoate + ADP + H(+) [RHEA:28246]
Member: GTP-dependent dephospho-CoA kinase (EC 2.7.1.237). Genes: CF15_00180 (A0A0V8RTD3)
  3'-dephospho-CoA + GTP = GDP + CoA + H(+) [RHEA:61156]
Member: 2-dehydropantoate 2-reductase (EC 1.1.1.169). Genes: CF15_07170 (A0A0V8RWP5)
  (R)-pantoate + NAD(+) = 2-dehydropantoate + NADH + H(+) [RHEA:61292]
  (R)-pantoate + NADP(+) = 2-dehydropantoate + NADPH + H(+) [RHEA:16233]
